Streptomycin biosynthesis - Corynebacterium zhongnanshanii
KEGG pathway czo00521
Organism: Corynebacterium zhongnanshanii (Prokaryotes > Bacteria > Actinomycetota > Corynebacterium)
The steps and any description are KEGG's general ones. This genome's genes are matched to them by orthology.
Class: Metabolism > Biosynthesis of other secondary metabolites

[dTDP-L-Rha biosynthesis, Glc-1P => dTDP-L-Rha (module M00793, complete in this genome)]
1) D-Glucose 1-phosphate => dTDP-glucose. dTTP + D-Glucose 1-phosphate <=> Diphosphate + dTDP-glucose (R02328, EC 2.7.7.24). Catalysed by glucose-1-phosphate thymidylyltransferase: rfbA (IAU67_08710).
2) dTDP-glucose => dTDP-4-oxo-6-deoxy-D-glucose. dTDP-glucose <=> dTDP-4-oxo-6-deoxy-D-glucose + H2O (R06513, EC 4.2.1.46). Catalysed by dTDP-glucose 4,6-dehydratase: rfbB (IAU67_08770).
3) dTDP-4-oxo-6-deoxy-D-glucose <=> dTDP-4-dehydro-beta-L-rhamnose (R06514, EC 5.1.3.13). Catalysed by dTDP-4-dehydrorhamnose 3,5-epimerase: IAU67_08715.
4) dTDP-4-dehydro-beta-L-rhamnose => dTDP-L-rhamnose. dTDP-L-rhamnose + NADP+ <=> dTDP-4-dehydro-beta-L-rhamnose + NADPH + H+ (R02777, EC 1.1.1.133). Catalysed by dTDP-4-dehydrorhamnose reductase: rfbD (IAU67_07450).

[Further reactions]
D-Glucose 6-phosphate <=> 1D-myo-Inositol 3-phosphate (R07324, EC 5.5.1.4). Catalysed by myo-inositol-1-phosphate synthase: IAU67_02670.
1D-myo-Inositol 3-phosphate => myo-Inositol. 1D-myo-Inositol 3-phosphate + H2O <=> myo-Inositol + Orthophosphate (R01187, EC 3.1.3.25). Catalysed by myo-inositol-1(or 4)-monophosphatase: IAU67_03575, IAU67_04965.
D-Glucose => D-Glucose 6-phosphate. ATP + D-Glucose <=> ADP + D-Glucose 6-phosphate (R00299, EC 2.7.1.2). Catalysed by glucokinase: IAU67_03285.

[Modules complete in this genome]
dTDP-L-Rha biosynthesis, Glc-1P => dTDP-L-Rha (M00793)
